# Butanoate metabolism - Plantibacter flavus
KEGG pathway pflu00650
Organism: Plantibacter flavus (Prokaryotes > Bacteria > Actinomycetota > Plantibacter)
The steps and any description are KEGG's general ones. This genome's genes are matched to them by orthology.
Only part of this genome's gene assignments is listed here.
Class: Metabolism > Carbohydrate metabolism

Reactions:
Acetyl-CoA <=> Acetoacetyl-CoA. 2 Acetyl-CoA <=> CoA + Acetoacetyl-CoA (R00238, EC 2.3.1.9). Catalysed by acetyl-CoA C-acetyltransferase: BWO91_00470.
Succinate <=> Fumarate. Quinone + Succinate <=> Hydroquinone + Fumarate (R02164, EC 1.3.5.1). Catalysed by succinate dehydrogenase flavoprotein subunit: BWO91_13490; succinate dehydrogenase membrane anchor subunit: BWO91_13485.
